Arginine biosynthesis - Streptomyces moderatus
KEGG pathway smod00220
Organism: Streptomyces moderatus (Prokaryotes > Bacteria > Actinomycetota > Streptomyces)
Projected from a reference pathway through KEGG orthologs, so not all of it need apply to this organism.
Only part of this genome's gene assignments is listed here.
Class: Metabolism > Amino acid metabolism

[Ornithine-ammonia cycle (module M00978, complete in this genome)]
(1) Ammonia => L-Glutamine. ATP + L-Glutamate + Ammonia <=> ADP + Orthophosphate + L-Glutamine (R00253, EC 6.3.1.2). Catalysed by glutamine synthetase: POD33_34245.
(2) L-Glutamine => Carbamoyl phosphate. 2 ATP + L-Glutamine + HCO3- + H2O <=> 2 ADP + Orthophosphate + L-Glutamate + Carbamoyl phosphate (R00575, EC 6.3.5.5). Catalysed by carbamoyl-phosphate synthase large subunit: carB (POD33_28185); carbamoyl-phosphate synthase small subunit: carA (POD33_28180).
(3) Carbamoyl phosphate => L-Citrulline. Carbamoyl phosphate + L-Ornithine <=> Orthophosphate + L-Citrulline (R01398, EC 2.1.3.3). Catalysed by ornithine carbamoyltransferase: argF (POD33_23225).
(4) L-Citrulline => N-(L-Arginino)succinate. ATP + L-Citrulline + L-Aspartate <=> AMP + Diphosphate + N-(L-Arginino)succinate (R01954, EC 6.3.4.5). Catalysed by argininosuccinate synthase: argG (POD33_23415).
(5) N-(L-Arginino)succinate => L-Arginine. N-(L-Arginino)succinate <=> Fumarate + L-Arginine (R01086, EC 4.3.2.1). Catalysed by argininosuccinate lyase: argH (POD33_27690).
(6) L-Arginine => CO2 + Ammonia. Reaction R13308.

[Ornithine biosynthesis, glutamate => ornithine (module M00028, complete in this genome)]
(1) L-Glutamate => N-Acetyl-L-glutamate. Acetyl-CoA + L-Glutamate <=> CoA + N-Acetyl-L-glutamate (R00259, EC 2.3.1.1). Catalysed by N-acetylglutamate synthase: POD33_18925.
(2) N-Acetyl-L-glutamate => N-Acetyl-L-glutamate 5-phosphate. ATP + N-Acetyl-L-glutamate <=> ADP + N-Acetyl-L-glutamate 5-phosphate (R02649, EC 2.7.2.8). Catalysed by acetylglutamate kinase: argB (POD33_27645).
(3) N-Acetyl-L-glutamate 5-phosphate => N-Acetyl-L-glutamate 5-semialdehyde. N-Acetyl-L-glutamate 5-semialdehyde + Orthophosphate + NADP+ <=> N-Acetyl-L-glutamate 5-phosphate + NADPH + H+ (R03443, EC 1.2.1.38). Catalysed by N-acetyl-gamma-glutamyl-phosphate reductase: argC (POD33_27635).
(4) N-Acetyl-L-glutamate 5-semialdehyde => N-Acetylornithine. N-Acetylornithine + 2-Oxoglutarate <=> N-Acetyl-L-glutamate 5-semialdehyde + L-Glutamate (R02283, EC 2.6.1.11). Catalysed by acetylornithine/N-succinyldiaminopimelate aminotransferase: POD33_27650.
(5) N-Acetylornithine => L-Ornithine. Reaction R00669 or R02282.

[Further reactions]
- L-Arginine => L-Ornithine + Urea. L-Arginine + H2O <=> L-Ornithine + Urea (R00551, EC 3.5.3.1). Catalysed by arginase: POD33_25705.
- L-Glutamate <=> Ammonia. L-Glutamate + NAD+ + H2O <=> 2-Oxoglutarate + Ammonia + NADH + H+ (R00243, EC 1.4.1.3). Catalysed by glutamate dehydrogenase (NAD(P)+): POD33_33690.
- L-Glutamate <=> Ammonia. L-Glutamate + NADP+ + H2O <=> 2-Oxoglutarate + Ammonia + NADPH + H+ (R00248, EC 1.4.1.3, 1.4.1.4). Catalysed by glutamate dehydrogenase (NAD(P)+): POD33_33690; glutamate dehydrogenase (NADP+): gdhA (POD33_31250).
- L-Glutamine => Ammonia. L-Glutamine + H2O <=> L-Glutamate + Ammonia (R00256, EC 3.5.1.2, 6.3.5.5). Catalysed by glutaminase: POD33_31555; carbamoyl-phosphate synthase large subunit: carB; carbamoyl-phosphate synthase small subunit: carA; phosphoribosylformylglycinamidine synthase subunit PurQ / glutaminase: purQ (POD33_08380).
- Urea => Ammonia + HCO3-. Urea + 2 H2O <=> HCO3- + 2 Ammonia (R13420, EC 3.5.1.5). Catalysed by urease subunit gamma: POD33_29630; urease subunit gamma/beta: ureA (POD33_20980).
- 2-Oxoglutarate => L-Glutamate. L-Alanine + 2-Oxoglutarate <=> Pyruvate + L-Glutamate (R00258, EC 2.6.1.2). Catalysed by alanine-synthesizing transaminase: POD33_18310.

[Modules complete in this genome]
- Ornithine biosynthesis, glutamate => ornithine (M00028)
- Arginine biosynthesis, ornithine => arginine (M00844)
- Ornithine-ammonia cycle (M00978)
